Glyoxylate and dicarboxylate metabolism in unclassified Holdemanella (metagenomic species pangenome msp_1421)
Subsystem of Gut microbiome atlas model msp_1421, a genome-scale metabolic model of unclassified Holdemanella (metagenomic species pangenome msp_1421). It holds 5 reactions.
The model file names no subsystems; reactions are grouped by the subsystem or pathway that their identifiers have in BiGG, VMH, KEGG or MetaCyc, so a group may be only a fragment of its pathway.

reaction | equation | compartment | EC | gene rule | PMID
rxn00328: 4-Hydroxy-2-oxoglutarate glyoxylate-lyase | 4-Hydroxy-2-oxoglutarate → Pyruvate + Glyoxalate | cytosol | 4.1.3.16, 4.1.1.3, 4.1.2.14 | - | -
rxn00371: Formate:NAD+ oxidoreductase | NAD + Formate → NADH + CO2 | cytosol | 1.2.1.2 | - | -
rxn00980: 2-Phosphoglycolate phosphohydrolase | H2O + 2-Phosphoglycolate → Phosphate + H+ + Glycolate | cytosol | 3.1.3.18 | - | -
rxn00333: (S)-2-Hydroxy-acid:oxygen 2-oxidoreductase | O2 + Glycolate → H2O2 + Glyoxalate | cytosol | 1.1.3.15 | - | -
rxn12822: L-Glutamate:ferredoxin oxidoreductase (transaminating) | 2-Oxoglutarate + L-Glutamine + 2 H+ + 2 Reducedferredoxin → 2 L-Glutamate + 2 Oxidizedferredoxin | cytosol | 1.4.7.1 | - | -